A KEGG organism pathway
Organism: Panthera uncia (snow leopard) (Eukaryotes > Animals > Mammals > Carnivora)
Projected from a reference pathway through KEGG orthologs, so not all of it need apply to this organism.

Interactions and regulation (reference wiring, genes placed by orthology)
RPTOR binds MTOR.
MTOR binds MLST8.
The complex of RPTOR + MTOR + MLST8 inhibits the complex of ULK2 + ATG13 + ATG101/125919892 [ATG101] by phosphorylation.
The complex of RPTOR + MTOR + MLST8 activates IGBP1/125925461 [IGBP1].
IGBP1/125925461 [IGBP1] activates PPP2CB/PPP2CA.
PPP2CB/PPP2CA inhibits the complex of ULK2 + ATG13 + ATG101/125919892 [ATG101] by dephosphorylation.
ULK2 activates ATG13.
ATG13 binds ATG101/125919892 [ATG101].
PIK3C3 activates 1-Phosphatidyl-D-myo-inositol by phosphorylation.
ATG10 activates ATG12.
ATG5 binds ATG12.
ATG16L1 binds the complex of ATG12 + ATG5.
The complex of ATG16L1 + ATG12 + ATG5 indirectly activates GABARAPL2/GABARAPL1/GABARAP.
The complex of ATG16L1 + ATG12 + ATG5 activates ATG3.
ATG3 activates GABARAPL2/GABARAPL1/GABARAP.
ATG4B group (ATG4B, ATG4C, ATG4D, ATG4A) activates GABARAPL2/GABARAPL1/GABARAP.
ATG4B group inhibits the complex of GABARAPL2/GABARAPL1/GABARAP + Phosphatidylethanolamine.
ATG7 activates ATG12 and GABARAPL2/GABARAPL1/GABARAP.

Genes
PIK3C3 (125914658): phosphatidylinositol 3-kinase catalytic subunit type 3 [K00914; EC 2.7.1.137]
PPP2CB (125923391): serine/threonine-protein phosphatase 2A catalytic subunit beta isoform [K04382; EC 3.1.3.16]
PPP2CA (125935491): serine/threonine-protein phosphatase 2A catalytic subunit alpha isoform isoform X1 [K04382; EC 3.1.3.16]
MTOR (125913121): serine/threonine-protein kinase mTOR [K07203; EC 2.7.11.1]
RPTOR (125926268): regulatory-associated protein of mTOR [K07204]
MLST8 (125927183): target of rapamycin complex subunit LST8 isoform X1 [K08266]
ULK2 (125927563): serine/threonine-protein kinase ULK2 isoform X1 [K08269; EC 2.7.11.1]
ATG13 (125912704): autophagy-related protein 13 isoform X1 [K08331]
PIK3R4 (125921993): phosphoinositide 3-kinase regulatory subunit 4 [K08333; EC 2.7.11.1]
BECN2 (125925096): beclin-2 [K08334]
BECN1 (125926584): beclin-1 isoform X1 [K08334]
ATG12 (125935407): ubiquitin-like protein ATG12 isoform X1 [K08336]
ATG7 (125930727): ubiquitin-like modifier-activating enzyme ATG7 isoform X1 [K08337]
ATG5 (125938756): autophagy protein 5 isoform X1 [K08339]
GABARAPL2 (125916343): gamma-aminobutyric acid receptor-associated protein-like 2 [K08341]
GABARAPL1 (125920114): gamma-aminobutyric acid receptor-associated protein-like 1 [K08341]
GABARAP (125927062): gamma-aminobutyric acid receptor-associated protein [K08341]
ATG4B (125910980): cysteine protease ATG4B isoform X1 [K08342; EC 3.4.22.-]
ATG4C (125912537): cysteine protease ATG4C isoform X1 [K08342; EC 3.4.22.-]
ATG4D (125930557): cysteine protease ATG4D [K08342; EC 3.4.22.-]
ATG4A (125931889): cysteine protease ATG4A [K08342; EC 3.4.22.-]
ATG3 (125920955): ubiquitin-like-conjugating enzyme ATG3 [K08343]
125925461: immunoglobulin-binding protein 1-like [K17606]
IGBP1 (125931726): immunoglobulin-binding protein 1 [K17606]
ATG10 (125935797): ubiquitin-like-conjugating enzyme ATG10 isoform X1 [K17888]
ATG16L1 (125911052): autophagy-related protein 16-1 isoform X1 [K17890]
ATG2B (125909191): autophagy-related protein 2 homolog B isoform X1 [K17906]
ATG2A (125931284): autophagy-related protein 2 homolog A isoform X1 [K17906]
ATG9A (125911144): autophagy-related protein 9A isoform X1 [K17907]
ATG9B (125930303): autophagy-related protein 9B [K17907]
125917068: WD repeat domain phosphoinositide-interacting protein 2 [K17908]
125917872: WD repeat domain phosphoinositide-interacting protein 2 [K17908]
WIPI1 (125926696): WD repeat domain phosphoinositide-interacting protein 1 [K17908]
ATG101 (125919070): autophagy-related protein 101 [K19730]
125919892: autophagy-related protein 101-like [K19730]

The pathway described above: Autophagy - other - Panthera uncia (snow leopard)
KEGG pathway puc04136
Class: Cellular Processes > Transport and catabolism
